Organism: Thelazia callipaeda. Proteins placed by automatic annotation (unreviewed entries).

Sub-pathway: AMP from IMP
Step 1 of 2: adenylosuccinate synthase (EC 6.3.4.4). Genes: TCLT_LOCUS8631 (A0A0N5D6I0)
  IMP + L-aspartate + GTP = N(6)-(1,2-dicarboxyethyl)-AMP + GDP + phosphate + 2 H(+) [RHEA:15753]

Pathway: AMP biosynthesis via de novo pathway (purine metabolism) in Thelazia callipaeda.
